Organism: Lactobacillus psittaci DSM 15354. Proteins placed by automatic annotation (unreviewed entries).

Other members. Genes: FC23_GL000008 (A0A0R1S4C2)

Pathway: menaquinone biosynthesis (quinol/quinone metabolism) in Lactobacillus psittaci DSM 15354.
